Organism: Victivallis vadensis. Proteins placed by automatic annotation (unreviewed entries).

Other members. Genes: C8D82_1433 (A0A2U1AFF4), C8D82_11845 (A0A2U1AUE0)

Pathway: UDP-alpha-D-xylose biosynthesis (nucleotide-sugar biosynthesis) in Victivallis vadensis.
